Lipids in Tissierella praeacuta DSM 18095
Subsystem of EMBL GEMs Tissierella praeacuta DSM 18095, a genome-scale metabolic model of Tissierella praeacuta DSM 18095. It holds 4 reactions and 2 genes.
The model file names no subsystems; reactions are grouped by the subsystem or pathway that their identifiers have in BiGG, VMH, KEGG or MetaCyc, so a group may be only a fragment of its pathway.

- Acetyl-CoA + Decanoyl CoA <=> 3-Oxododecanoyl-CoA + CoA in the cytosol. Acetyl CoA C acyltransferase  decanoyl CoA (EC 2.3.1.16), no gene assigned.
- Acetyl-CoA + Dodecanoyl CoA n C120CoA <=> 3-Oxotetradecanoyl-CoA + CoA in the cytosol. Acetyl CoA C acyltransferase  dodecanoyl CoA, no gene assigned.
- NAD+ + Decanoyl CoA <=> Trans-Dec-2-enoyl-CoA + H+ + NADH in the cytosol. Acyl CoA dehydrogenase  decanoyl CoA (EC 1.1.1, 1.3.99.3), encoded by DYH41_RS02985 or DYH41_RS00260.
- NAD+ + Dodecanoyl CoA n C120CoA <=> H+ + NADH + Trans Dodec 2 enoyl CoA in the cytosol. Acyl CoA dehydrogenase  dodecanoyl CoA, encoded by DYH41_RS02985 or DYH41_RS00260.